2780086.3 (emmamglass/ProbioticsAndWomensHealth): Glutathione metabolism
Organism: Sandaracinobacteroides hominis
11 reactions and 16 genes.
The model file names no subsystems; reactions are grouped by the subsystem or pathway that their identifiers have in BiGG, VMH, KEGG or MetaCyc, so a group may be only a fragment of its pathway.
Identifiers like smic:SmB9_27350 are KEGG genes, often of other species, which seem to stand in for this genome's matching genes.

reaction | equation | compartment | EC | gene rule | PMID
Isocitrate Dehydrogenase (Nadp+) | NADP + Isocitrate -> NADPH + CO2 + 2-Oxoglutarate | cytosol | 1.1.1.42 | smic:SmB9_27350 | -
(5-Glutamyl)-peptide:amino-acid 5-glutamyltransferase | R-S-Glutathione + H2O <-> R-S-Cysteinylglycine + L-Glutamate | cytosol | 2.3.2.2 | sand:H3309_10695 or smic:SmB9_06200 | -
Glutathione Gamma-Glutamylaminopeptidase | H2O + GSH <-> L-Glutamate + Cys-Gly | cytosol | 2.3.2.2, 3.4.19.13 | sand:H3309_10695 or smic:SmB9_06200 | -
Gamma-Glutamylcysteine Synthetase | ATP + L-Glutamate + L-Cysteine -> ADP + Phosphate + H+ + gamma-Glutamylcysteine | cytosol | 6.3.2.2 | sand:H3309_08655 or fal:FRAAL4489 | -
Glutathione Synthase | gamma-Glutamylcysteine + ATP + Glycine -> ADP + Phosphate + GSH + H+ | cytosol | 6.3.2.3 | sand:H3309_13910 | -
Glutathione:L-Amino-Acid 5-Glutamyltransferase | L-Amino acid + GSH <-> (5-L-Glutamyl)-L-amino acid + Cys-Gly | cytosol | 2.3.2.2 | sand:H3309_10695 or smic:SmB9_06200 | -
L-cysteinylglycine dipeptidase | Cys-Gly + H2O <-> L-Cysteine + Glycine | cytosol | 3.4.11.1, 3.4.11.2, 3.4.11.23 | nco:AAW31_09975 or sand:H3309_09980 or sand:H3309_15860 or sand:H3309_00415 or skr:BRX40_14575 | -
Cytosol Aminopeptidase | R-S-Cysteinylglycine + H2O <-> R-S-Alanine + Glycine | cytosol | 3.4.11.1, 3.4.11.2, 3.4.11.23 | nco:AAW31_09975 or sand:H3309_09980 or sand:H3309_15860 or sand:H3309_00415 or skr:BRX40_14575 | -
GLUTATHIONE PEROXIDASE 6 | H2O2 + 2 GSH -> 2 H2O + Oxidized glutathione | cytosol | 1.11.1.9 | sand:H3309_13020 or sand:H3309_10805 or pmob:HG718_10500 | -
Glutathione Reductase (Nadph) | NADPH + H+ + Oxidized glutathione <-> NADP + 2 GSH | cytosol | 1.6.4.2, 1.8.1.7 | sand:H3309_06530 | -
S-adenosylmethioninamine:cadaverine 3-aminopropyltransferase | Cadaverine + S-Adenosylmethioninamine <-> Aminopropylcadaverine + H+ + 5-Methylthioadenosine | cytosol | 2.5.1.16 | pyg:AWM70_06480 | -

Genes: smic:SmB9_27350, nco:AAW31_09975, sand:H3309_09980, sand:H3309_15860, sand:H3309_00415, skr:BRX40_14575, sand:H3309_10695, smic:SmB9_06200, sand:H3309_13910, sand:H3309_08655, fal:FRAAL4489, sand:H3309_13020, sand:H3309_10805, pmob:HG718_10500, pyg:AWM70_06480, sand:H3309_06530